Pantothenate/CoA biosynthesis in Wujia chipingensis NSJ-4

Genome GCF_014337155.1 (Clostridia); 7 of 13 orthologous groups present.

- PanB, Ketopantoate hydroxymethyltransferase (COG0413; EC 2.1.2.11): H9Q76_RS08310 (WP_249320926.1, 275 aa)
  (6R)-5,10-methylene-5,6,7,8-tetrahydrofolate + 3-methyl-2-oxobutanoate + H2O = 2-dehydropantoate + (6S)-5,6,7,8-tetrahydrofolate
- PanE, Ketopantoate reductase (COG1893; EC 1.1.1.169): H9Q76_RS12055 (WP_118546292.1, 305 aa)
  (R)-pantoate + NADP(+) = 2-dehydropantoate + NADPH + H(+)
- PanD, Aspartate 1-decarboxylase (COG0853; EC 4.1.1.11): H9Q76_RS08300 (WP_117781681.1, 129 aa)
  L-aspartate + H(+) = beta-alanine + CO2
- PanC, Pantothenate synthetase (pantoate--beta-alanine ligase, AMP-forming) (COG0414; EC 6.3.2.1): H9Q76_RS08305 (WP_117781682.1, 282 aa)
  (R)-pantoate + beta-alanine + ATP = (R)-pantothenate + AMP + diphosphate + H(+)
- CoaBC, Phosphopantothenoylcysteine synthetase (COG0452; EC 4.1.1.36;EC 6.3.2.5): H9Q76_RS08295 (WP_249320925.1, 397 aa)
  N-[(R)-4-phosphopantothenoyl]-L-cysteine + H(+) = (R)-4'-phosphopantetheine + CO2; (R)-4'-phosphopantothenate + L-cysteine + CTP = N-[(R)-4-phosphopantothenoyl]-L-cysteine + CMP + diphosphate + H(+)
- CoaD, Phosphopantetheine adenylyltransferase (COG0669; EC 2.7.7.3): H9Q76_RS05775 (WP_021984350.1, 165 aa)
  (R)-4'-phosphopantetheine + ATP + H(+) = 3'-dephospho-CoA + diphosphate
- CoaE, Dephospho-CoA kinase (COG0237; EC 2.7.1.24): H9Q76_RS06380 (WP_249321856.1, 212 aa)
  3'-dephospho-CoA + ATP = ADP + CoA + H(+)
Not found in this genome: GadA (COG0076), aPPS (COG1701), CoaA (COG1072), PanK (COG5146), PoK (COG1829), CAB4 (COG1019)
